# Chromatin organisation > DNA methylation > ROS1-mediated DNA demethylation > ROS1-recruitment complex > transposon-derived factor HDP1

Organism: Cardamine hirsuta
Source: MapMan bin assignment (PLAZA 5.0)

Genes assigned to this bin (1):
- CARHR229820

Identifier: 12.5.3.2.4
Parent bin: Chromatin organisation > DNA methylation > ROS1-mediated DNA demethylation > ROS1-recruitment complex
